MapMan bin: Photosynthesis > calvin cycle > fructose 1,6-bisphosphate aldolase
Species: Glycine max
Database: MapMan bin assignment (MapMan store resource 533)
Identifier: 1.2.5
Parent bin: Photosynthesis > calvin cycle

Genes assigned to this bin (7):
LOC100798677, LOC100775844, LOC100818383, LOC100786504, LOC100802732, LOC100818915, glyma.12g153000
